DNA replication Initiation

Organism: Aegilops tauschii
Source: Plant Reactome R-ATA-9675824; GO: DNA replication initiation (GO:0006270)

Inferred computationally, by protein orthology, from the curated rice pathway; names of forms and residue numbers follow that pathway's proteins.

Part of: Synthesis of DNA

Steps, following the curated links (steps without a link are placed after those that make their inputs):

Step 1: Formation of GINS complex
Inputs: LOC109770574 + LOC109749468 + Homologues of PSF3 + LOC109773647
Outputs: GINS complex
Takes place in: nucleoplasm
Where:
  Homologues of PSF3 = any of LOC109749570, AET1Gv20830400
  GINS complex = complex of LOC109770574, LOC109749468, Homologues of PSF3, LOC109773647
Next: step 2

Step 2: Recruitment of multiple proteins at replication fork
Inputs: Homologues of CDC45 + GINS complex + MCM2-7 + Replication Fork
Outputs: Unwinding complex at replication fork
Takes place in: nucleoplasm
Where:
  Homologues of CDC45 = any of LOC109758303, AET4Gv20265700
  MCM2-7 = complex of LOC109752161, LOC109786684, LOC109740006, LOC109779496, LOC109745962, LOC109770664
  Unwinding complex at replication fork = complex of Replication Fork, Homologues of CDC45, GINS complex, MCM2-7

Step 3: Synthesis of 6-10 nucelotide RNA primer at origin
Inputs: DNA polymerase alpha:primase:POLE:origin complex + NTP
Outputs: POLE + RNA primer:origin duplex:DNA polymerase alpha:primase complex
Takes place in: nucleoplasm
Enzyme or catalyst: DNA polymerase alpha:primase:POLE:origin complex, DNA-directed RNA polymerase activity (EC 2.7.7.6)
Where:
  DNA polymerase alpha:primase:POLE:origin complex = complex of LOC109753884, LOC109775161, AET2Gv20641300, Ghost homologue of POLA4, 2 Ghost homologue of POLE1, Ghost homologue of POLE2, LOC109777357, origin of replication
  NTP = any of ATP, CTP, GTP, UTP
  POLE = complex of Ghost homologue of POLE1, LOC109777357
  RNA primer:origin duplex:DNA polymerase alpha:primase complex = complex of RNA primer, origin of replication, DNA polymerase alpha:primase
  DNA polymerase alpha:primase = complex of LOC109753884, LOC109775161, AET2Gv20641300, Ghost homologue of POLA4
Follows, from another pathway: Binding of DNA polymerase alpha:primase at origin (in Activation of pre-replication complex)
Next: step 4

Step 4: Synthesis of 20 nucelotide primer at origin
Inputs: RNA primer:origin duplex:DNA polymerase alpha:primase complex + dATP + dCTP + dGTP + dTTP
Outputs: RNA primer:origin duplex:DNA primer
Takes place in: nucleoplasm
Enzyme or catalyst: DNA polymerase alpha:primase, DNA-directed DNA polymerase activity (EC 2.7.7.7)
Where:
  RNA primer:origin duplex:DNA primer = complex of DNA primer, RNA primer:origin duplex:DNA polymerase alpha:primase complex
Leads on, in another pathway, to: Binding of RFC (in Leading strand synthesis)

Step 5: MCM2-7 mediated fork unwinding
Inputs: Replication Fork
Outputs: Unwound Replication Fork
Takes place in: nucleoplasm
Enzyme or catalyst: MCM2-7, helicase activity
Follows, from another pathway: Loading of MCM2-7 (in Assembly of pre-replication complex)
Leads on, in another pathway, to: Leading strand synthesis; Lagging strand synthesis

Participating genes (17): AET1Gv20830400, AET2Gv20641300, AET4Gv20265700, LOC109740006, LOC109745962, LOC109749468, LOC109749570, LOC109752161, LOC109753884, LOC109758303, LOC109770574, LOC109770664, LOC109773647, LOC109775161, LOC109777357, LOC109779496, LOC109786684